Prolactin signaling pathway - Eptesicus fuscus (big brown bat)
KEGG pathway efus04917
Organism: Eptesicus fuscus (big brown bat) (Eukaryotes > Animals > Mammals > Chiroptera)
Projected from a reference pathway through KEGG orthologs, so not all of it need apply to this organism.
Class: Organismal Systems > Endocrine system

[Interactions and regulation (reference wiring, genes placed by orthology)]
* PRL activates PRLR.
* PRLR activates JAK2.
* JAK2 activates SHC1 group (SHC1, SHC2, SHC3, SHC4).
* SHC1 group activates SRC and GRB2.
* SRC activates PIK3CA group (PIK3CA, PIK3CD, PIK3CB, PIK3R3, PIK3R2, PIK3R1).
* PIK3CA group activates Phosphatidylinositol-3,4,5-trisphosphate.
* Phosphatidylinositol-3,4,5-trisphosphate activates AKT2/AKT3/AKT1.
* AKT2/AKT3/AKT1 inhibits FOXO3 by phosphorylation.
* FOXO3 induces expression of GALT.
* GRB2 activates SOS2/SOS1.
* SOS2/SOS1 activates HRAS/KRAS/NRAS.
* HRAS/KRAS/NRAS activates RAF1 and MAPK10/MAPK8/MAPK9.
* MAPK10/MAPK8/MAPK9 activates MAPK14 group (MAPK14, MAPK13, MAPK12, MAPK11).
* MAPK14 group activates MAPK1/MAPK3.
* MAPK1/MAPK3 indirectly activates FOS.
* FOS induces expression of CCND1.
* RAF1 activates MAP2K1/MAP2K2 by phosphorylation.
* RAF1 activates PIK3CA group.
* RAF1 activates Phosphatidylinositol-3,4,5-trisphosphate.
* AKT2/AKT3/AKT1 inhibits GSK3B by phosphorylation.
* GSK3B inhibits CCND1 by phosphorylation.
* MAP2K1/MAP2K2 activates MAPK1/MAPK3 by phosphorylation.
* JAK2 activates STAT1 group (STAT1, STAT3, STAT5B, 103293234 [STAT5A]).
* STAT1 group induces expression of CCND1, CISH, TNFSF11, ELF5, 129150486 [CSN2], LHCGR, ESR1/ESR2, IRF1, TH, PRLR, SLC2A2, GCK, CCND2 and INS.
* CISH inhibits PRLR.
* SOCS1 group (SOCS1, SOCS2, SOCS3, SOCS4, SOCS5, SOCS7, SOCS6) inhibits JAK2 and STAT1 group.
* TNFSF11 activates TNFRSF11A.
* TNFRSF11A indirectly activates NFKB1/RELA.
* NFKB1/RELA induces expression of CCND1.
* CGA/LHB activates LHCGR.
* LHCGR indirectly activates 103288524 [CYP17A].

[Genes]
* TH (103303267): tyrosine 3-monooxygenase [K00501; EC 1.14.16.2]
* 103288524: steroid 17-alpha-hydroxylase/17,20 lyase [K00512; EC 1.14.14.19, 1.14.14.32]
* PIK3CA (103286747): phosphatidylinositol 4,5-bisphosphate 3-kinase catalytic subunit alpha isoform [K00922; EC 2.7.1.153]
* PIK3CD (103295411): phosphatidylinositol 4,5-bisphosphate 3-kinase catalytic subunit delta isoform isoform X1 [K00922; EC 2.7.1.153]
* PIK3CB (103296140): phosphatidylinositol 4,5-bisphosphate 3-kinase catalytic subunit beta isoform isoform X1 [K00922; EC 2.7.1.153]
* GALT (103286457): galactose-1-phosphate uridylyltransferase isoform X1 [K00965; EC 2.7.7.12]
* NFKB1 (103299786): nuclear factor NF-kappa-B p105 subunit [K02580]
* PIK3R3 (103294784): phosphatidylinositol 3-kinase regulatory subunit gamma [K02649]
* PIK3R2 (103299551): phosphatidylinositol 3-kinase regulatory subunit beta [K02649]
* PIK3R1 (103305161): phosphatidylinositol 3-kinase regulatory subunit alpha isoform X1 [K02649]
* HRAS (103302548): GTPase HRas isoform X1 [K02833]
* GSK3B (103290720): glycogen synthase kinase-3 beta isoform X3 [K03083; EC 2.7.11.26]
* SOS2 (103283761): son of sevenless homolog 2 isoform X1 [K03099]
* SOS1 (103305666): son of sevenless homolog 1 [K03099]
* LHCGR (103305406): lutropin-choriogonadotropic hormone receptor isoform X1 [K04248]
* GRB2 (103298291): growth factor receptor-bound protein 2 isoform X1 [K04364]
* RAF1 (103295757): RAF proto-oncogene serine/threonine-protein kinase isoform X1 [K04366; EC 2.7.11.1]
* MAP2K1 (103283794): dual specificity mitogen-activated protein kinase kinase 1 isoform X2 [K04368; EC 2.7.12.2]
* MAP2K2 (103294231): dual specificity mitogen-activated protein kinase kinase 2 [K04369; EC 2.7.12.2]
* MAPK1 (103287001): mitogen-activated protein kinase 1 isoform X1 [K04371; EC 2.7.11.24]
* MAPK3 (103296283): mitogen-activated protein kinase 3 [K04371; EC 2.7.11.24]
* FOS (103283560): protein c-Fos [K04379]
* MAPK10 (103287875): mitogen-activated protein kinase 10 isoform X1 [K04440; EC 2.7.11.24]
* MAPK8 (103292821): mitogen-activated protein kinase 8 isoform X1 [K04440; EC 2.7.11.24]
* MAPK9 (103301660): mitogen-activated protein kinase 9 isoform X2 [K04440; EC 2.7.11.24]
* MAPK14 (103295508): mitogen-activated protein kinase 14 isoform X3 [K04441; EC 2.7.11.24]
* MAPK13 (103295577): mitogen-activated protein kinase 13 [K04441; EC 2.7.11.24]
* MAPK12 (103298650): mitogen-activated protein kinase 12 [K04441; EC 2.7.11.24]
* MAPK11 (103298707): mitogen-activated protein kinase 11 isoform X1 [K04441; EC 2.7.11.24]
* JAK2 (103289149): tyrosine-protein kinase JAK2 isoform X2 [K04447; EC 2.7.10.2]
* AKT2 (103284312): RAC-beta serine/threonine-protein kinase isoform X2 [K04456; EC 2.7.11.1]
* AKT3 (103293483): RAC-gamma serine/threonine-protein kinase [K04456; EC 2.7.11.1]
* AKT1 (103301793): RAC-alpha serine/threonine-protein kinase isoform X1 [K04456; EC 2.7.11.1]
* CCND1 (103290903): G1/S-specific cyclin-D1 [K04503]
* INS (103303257): insulin [K04526]
* STAT3 (103293093): signal transducer and activator of transcription 3 isoform X1 [K04692]
* SOCS1 (103286112): suppressor of cytokine signaling 1 [K04694]
* SOCS2 (103288046): suppressor of cytokine signaling 2 [K04695]
* SOCS3 (103298250): suppressor of cytokine signaling 3 [K04696]
* SOCS4 (103283718): suppressor of cytokine signaling 4 [K04697]
* SOCS5 (103305417): suppressor of cytokine signaling 5 [K04698]
* SOCS7 (103297115): suppressor of cytokine signaling 7 isoform X1 [K04699]
* SOCS6 (103303533): suppressor of cytokine signaling 6 [K04699]
* CISH (103298501): cytokine-inducible SH2-containing protein [K04701]
* RELA (103291087): transcription factor p65 isoform X1 [K04735]
* PRLR (103298098): prolactin receptor isoform X1 [K05081]
* TNFRSF11A (103305060): tumor necrosis factor receptor superfamily member 11A [K05147]
* PRL (103290147): prolactin isoform X2 [K05439]
* TNFSF11 (103289655): tumor necrosis factor ligand superfamily member 11 [K05473]
* SRC (103293309): proto-oncogene tyrosine-protein kinase Src [K05704; EC 2.7.10.2]
* SHC1 (103298913): SHC-transforming protein 1 isoform X1 [K06279]
* SLC2A2 (103286732): MFS transporter, SP family, solute carrier family 2 (facilitated glucose transporter), member 2 [K07593]
* KRAS (103285154): GTPase KRas isoform X1 [K07827]
* NRAS (103291212): GTPase NRas [K07828]
* LHB (103297642): lutropin subunit beta [K08521]
* CGA (103290527): glycoprotein hormones alpha chain [K08522]
* ESR1 (103301582): estrogen receptor [K08550]
* ESR2 (103283663): estrogen receptor beta [K08551]
* FOXO3 (103299785): forkhead box protein O3 isoform X1 [K09408]
* IRF1 (103286879): interferon regulatory factor 1 [K09444]
* CCND2 (103288032): G1/S-specific cyclin-D2 [K10151]
* STAT1 (103290572): signal transducer and activator of transcription 1-alpha/beta isoform X1 [K11220]
* 103293234: signal transducer and activator of transcription 5A isoform X1 [K11223]
* STAT5B (103293235): signal transducer and activator of transcription 5B isoform X1 [K11224]
* GCK (103303605): hexokinase-4 isoform X1 [K12407; EC 2.7.1.2]
* ELF5 (103290884): E74-like factor 5 [K17101]
* 129150486: beta-casein-like [K17107]
* SHC2 (103294446): SHC-transforming protein 2 isoform X1 [K17447]
* SHC3 (103297925): SHC-transforming protein 3 [K17448]
* SHC4 (103287410): SHC-transforming protein 4 [K17449]
